One subsystem of Path2Models BMID000000140258, a genome-scale metabolic model of Branchiostoma floridae: 1 reaction and 3 genes.
The model assigns no subsystems; reactions are grouped by the KEGG pathway of their KEGG reaction, so a group may be only a fragment of its pathway. Arrows are two-way because the pipeline did not curate directions.

1. (S)-3-Hydroxybutanoyl-CoA hydro-lyase, EC 4.2.1.-, 4.2.1.116, 4.2.1.17, 4.2.1.55
   H2O + crotonoyl-CoA(4-) <=> (S)-3-hydroxybutanoyl-CoA(4-)  (intracellular)
   Genes: BRAFLDRAFT_115072 or BRAFLDRAFT_121149 or BRAFLDRAFT_220780

Genes: BRAFLDRAFT_115072, BRAFLDRAFT_121149, BRAFLDRAFT_220780

Subsystem: Aminobenzoate degradation